Nucleotide Salvage Pathway in Myroides profundi D25
Subsystem of EMBL GEMs Myroides profundi D25, a genome-scale metabolic model of Myroides profundi D25. It holds 92 reactions and 45 genes.
The model file names no subsystems; reactions are grouped by the subsystem or pathway that their identifiers have in BiGG, VMH, KEGG or MetaCyc, so a group may be only a fragment of its pathway.

reaction | equation | compartment | EC | gene rule | PMID
ADK1: Adenylate kinase | AMP + ATP ⇌ 2 ADP | cytosol | 2.7.4.3 | WP_006259519.1 | -
ADK3: Adentylate kinase (GTP) | AMP + GTP ⇌ ADP + GDP | cytosol | 2.7.4.4 | WP_006259519.1 or WP_041888277.1 | -
ADNCYC: Adenylate cyclase | ATP → CAMP + Diphosphate | cytosol | 4.6.1.1 | WP_041890305.1 or WP_052472737.1 | -
PDE1: 3',5'-cyclic-nucleotide phosphodiesterase | CAMP + H2O → AMP + H+ | cytosol | 3.1.4.53 | WP_041889202.1 | -
AP4AS: Ap4A synthetase | 2 ATP + H+ → P1,P4-Bis(5'-adenosyl) tetraphosphate + Diphosphate | cytosol | 2.7.7 | WP_041894360.1 | -
AP4AH: Ap4A hydrolase | P1,P4-Bis(5'-adenosyl) tetraphosphate + H2O → 2 ADP + 2 H+ | cytosol | 3.6.1.41 | WP_041890593.1 | -
ATPHs: ATP amine hydrolysis (spontaneous) | ATP + H+ + H2O → ITP + Ammonium | cytosol | 3.5.4.18 | none (spontaneous) | -
ADK4: Adentylate kinase (ITP) | AMP + ITP ⇌ ADP + IDP | cytosol | - | WP_006259519.1 | -
NTP10: Nucleoside-triphosphatase (ITP) | H2O + ITP → H+ + IDP + Phosphate | cytosol | 3.6.1.5 | WP_041889085.1 | -
NTPP9: Nucleoside triphosphate pyrophosphorylase (itp) | H2O + ITP → H+ + IMP + Diphosphate | cytosol | 3.6.1.8 | WP_041891052.1 or WP_041891816.1 | -
NTD11: 5'-nucleotidase (IMP) | H2O + IMP → Inosine + Phosphate | cytosol | 3.1.3.5 | WP_041895112.1 | -
PUNP5: Purine-nucleoside phosphorylase (Inosine) | Inosine + Phosphate ⇌ Hypoxanthine + Alpha-D-Ribose 1-phosphate | cytosol | 2.4.2.15 | WP_016649505.1 or WP_041889783.1 | -
HXPRT: Hypoxanthine phosphoribosyltransferase (Hypoxanthine) | Hypoxanthine + 5-Phospho-alpha-D-ribose 1-diphosphate → IMP + Diphosphate | cytosol | 2.4.2.8 | WP_006259520.1 | -
PUNP6: Purine-nucleoside phosphorylase (Deoxyinosine) | Deoxyinosine + Phosphate ⇌ 2-Deoxy-D-ribose 1-phosphate + Hypoxanthine | cytosol | 2.4.2.4 | WP_016649505.1 or WP_041889783.1 | -
DURIPP: Deoxyuridine phosphorylase | Deoxyuridine + Phosphate ⇌ 2-Deoxy-D-ribose 1-phosphate + Uracil | cytosol | 2.4.2.4 | WP_041889783.1 | -
PUNP2: Purine-nucleoside phosphorylase (Deoxyadenosine) | Deoxyadenosine + Phosphate ⇌ 2-Deoxy-D-ribose 1-phosphate + Adenine | cytosol | 2.4.2.1 | WP_016649505.1 or WP_041889783.1 | -
PUNP4: Purine-nucleoside phosphorylase (Deoxyguanosine) | Deoxyguanosine + Phosphate ⇌ 2-Deoxy-D-ribose 1-phosphate + Guanine | cytosol | 2.4.2.4 | WP_016649505.1 or WP_041889783.1 | -
TMDPP: Thymidine phosphorylase | Phosphate + Thymidine ⇌ 2-Deoxy-D-ribose 1-phosphate + Thymine | cytosol | 2.4.2.4 | - | -
GUAD: Guanine deaminase | Guanine + H+ + H2O → Ammonium + Xanthine | cytosol | 3.5.4.3 | WP_041893929.1 | -
PUNP7: Purine-nucleoside phosphorylase (Xanthosine) | Phosphate + Xanthosine ⇌ Alpha-D-Ribose 1-phosphate + Xanthine | cytosol | 2.4.2.1 | WP_016649505.1 or WP_041889783.1 | -
PUNP1: Purine-nucleoside phosphorylase (Adenosine) | Adenosine + Phosphate ⇌ Adenine + Alpha-D-Ribose 1-phosphate | cytosol | 2.4.2.1 | WP_016649505.1 or WP_041889783.1 | -
ADPT: Adenine phosphoribosyltransferase | Adenine + 5-Phospho-alpha-D-ribose 1-diphosphate → AMP + Diphosphate | cytosol | 2.4.2.8 | WP_006257991.1 or WP_006259520.1 | -
PUNP3: Purine-nucleoside phosphorylase (Guanosine) | Guanosine + Phosphate ⇌ Guanine + Alpha-D-Ribose 1-phosphate | cytosol | 2.4.2.15 | WP_016649505.1 or WP_041889783.1 | -
GUAPRT: Guanine phosphoribosyltransferase | Guanine + 5-Phospho-alpha-D-ribose 1-diphosphate → GMP + Diphosphate | cytosol | 2.4.2.8 | WP_006257991.1 or WP_006259520.1 | -
GK1: Guanylate kinase (GMP:ATP) | ATP + GMP ⇌ ADP + GDP | cytosol | 2.7.4.8 | WP_041888277.1 | -
NTD9: 5'-nucleotidase (GMP) | GMP + H2O → Guanosine + Phosphate | cytosol | 3.1.3.5 | WP_041895112.1 | -
XPPT: Xanthine phosphoribosyltransferase | 5-Phospho-alpha-D-ribose 1-diphosphate + Xanthine → Diphosphate + Xanthosine 5'-phosphate | cytosol | 2.4.2.8 | WP_006259458.1 or WP_006259520.1 | -
NTD10: 5'-nucleotidase (XMP) | H2O + Xanthosine 5'-phosphate → Phosphate + Xanthosine | cytosol | 3.1.3.5 | WP_041895112.1 | -
UPPRT: Uracil phosphoribosyltransferase | 5-Phospho-alpha-D-ribose 1-diphosphate + Uracil → Diphosphate + UMP | cytosol | 2.4.2.9 | WP_006257988.1 or WP_006261577.1 or WP_041893563.1 | -
NTD2: 5'-nucleotidase (UMP) | H2O + UMP → Phosphate + Uridine | cytosol | 3.1.3.5 | WP_041894054.1 or WP_041895112.1 | -
URIK1: Uridine kinase  ATPUridine | ATP + Uridine → ADP + H+ + UMP | cytosol | 2.7.1.48 | WP_006257147.1 | -
UMPK: UMP kinase | ATP + UMP ⇌ ADP + UDP | cytosol | 2.7.4.4 | WP_041888848.1 or WP_041893513.1 | -
URIK2: Uridine kinase (GTP:Uridine) | GTP + Uridine → GDP + H+ + UMP | cytosol | 2.7.1.48 | WP_006257147.1 | -
CSND: Cytosine deaminase | Cytosine + H+ + H2O → Ammonium + Uracil | cytosol | 3.5.4.1 | WP_041892791.1 | -
CYTK1: Cytidylate kinase (CMP) | ATP + CMP ⇌ ADP + CDP | cytosol | 2.7.4.25 | WP_041893513.1 | -
NDPK3: Nucleoside-diphosphate kinase (ATP:CDP) | ATP + CDP ⇌ ADP + CTP | cytosol | 2.7.4.6 | WP_006258715.1 or WP_006259519.1 | -
NTP5: Nucleoside-triphosphatase (CTP) | CTP + H2O → CDP + H+ + Phosphate | cytosol | 3.6.1.5 | WP_041889085.1 | -
PYK4: Pyruvate kinase(4) | CDP + H+ + Phosphoenolpyruvate → CTP + Pyruvate | cytosol | 2.7.1.40 | WP_041894801.1 | -
NTPP4: Nucleoside triphosphate pyrophosphorylase (ctp) | CTP + H2O → CMP + H+ + Diphosphate | cytosol | 3.6.1.8 | WP_041891816.1 or WP_041892165.1 or WP_041893633.1 | -
RNTR3: Ribonucleoside triphosphate reductase  CTP | CTP + Reduced thioredoxin → DCTP + H2O + Oxidized thioredoxin | cytosol | 1.17.4.2 | WP_041892062.1 | -
NDPK7: Nucleoside-diphosphate kinase (ATP:dCDP) | ATP + DCDP ⇌ ADP + DCTP | cytosol | 2.7.4.6 | WP_006258715.1 or WP_006259519.1 | -
NTPP3: Nucleoside triphosphate pyrophosphorylase (dctp) | DCTP + H2O → DCMP + H+ + Diphosphate | cytosol | 3.6.1.65 | WP_041891816.1 or WP_041892165.1 or WP_041893633.1 | -
CYTK2: Cytidylate kinase (dCMP) | ATP + DCMP ⇌ ADP + DCDP | cytosol | 2.7.4.25 | WP_041893513.1 | -
NTD3: 5'-nucleotidase (dCMP) | DCMP + H2O → Deoxycytidine + Phosphate | cytosol | 3.1.3.89 | WP_041895112.1 | -
DCYTD: Deoxycytidine deaminase | Deoxycytidine + H+ + H2O → Deoxyuridine + Ammonium | cytosol | 3.5.4.5 | WP_006260273.1 | -
DURIK1: Deoxyuridine kinase (ATP:Deoxyuridine) | ATP + Deoxyuridine → ADP + DUMP + H+ | cytosol | 2.7.1.21 | WP_006266156.1 | -
NTD1: 5'-nucleotidase (dUMP) | DUMP + H2O → Deoxyuridine + Phosphate | cytosol | 3.1.3.89 | WP_041894054.1 or WP_041895112.1 | -
TMDS: Thymidylate synthase | DUMP + 5,10-Methylenetetrahydrofolate → 7,8-Dihydrofolate + DTMP | cytosol | 2.1.1.45 | WP_006257244.1 or WP_041894882.1 | -
DTMPK: DTMP kinase | ATP + DTMP ⇌ ADP + DTDP | cytosol | 2.7.4.9 | - | -
NDPK4: Nucleoside-diphosphate kinase (ATP:dTDP) | ATP + DTDP ⇌ ADP + DTTP | cytosol | 2.7.4.6 | WP_006258715.1 or WP_006259519.1 | -
NTPP7: Nucleoside triphosphate pyrophosphorylase (dttp) | DTTP + H2O → DTMP + H+ + Diphosphate | cytosol | 3.6.1.19 | WP_041891816.1 | -
NTD5: 5'-nucleotidase (dTMP) | DTMP + H2O → Phosphate + Thymidine | cytosol | 3.1.3.89 | WP_041894054.1 or WP_041895112.1 | -
TMDK1: Thymidine kinase (ATP:thymidine) | ATP + Thymidine → ADP + DTMP + H+ | cytosol | 2.7.1.21 | WP_006266156.1 | -
URIDK2r: Uridylate kinase (dUMP) | ATP + DUMP ⇌ ADP + DUDP | cytosol | 2.7.4.9 | WP_041893513.1 | -
NDPK6: Nucleoside-diphosphate kinase (ATP:dUDP) | ATP + DUDP ⇌ ADP + DUTP | cytosol | 2.7.4.6 | WP_006258715.1 or WP_006259519.1 | -
DUTPDP: DUTP diphosphatase | DUTP + H2O → DUMP + H+ + Diphosphate | cytosol | 3.6.1.23 | WP_006258022.1 or WP_041891816.1 | -
RNDR3: Ribonucleoside-diphosphate reductase (CDP) | CDP + Reduced thioredoxin → DCDP + H2O + Oxidized thioredoxin | cytosol | 1.17.4.1 | WP_006257591.1 or WP_006257886.1 or (WP_041888809.1 and WP_041888811.1) or (WP_041888809.1 and WP_041888811.1 and WP_041889846.1) or (WP_041888809.1 and WP_041888811.1 and WP_041892062.1) | -
GTPHs: GTP amine hydrolysis (spontaneous) | GTP + H+ + H2O → Ammonium + XTP | cytosol | - | none (spontaneous) | -
NTPP11: Nucleoside triphosphate pyrophosphorylase (xtp) | H2O + XTP → H+ + Diphosphate + Xanthosine 5'-phosphate | cytosol | 3.6.1.66 | WP_041891052.1 | -
NDPK1: Nucleoside-diphosphate kinase (ATP:GDP) | ATP + GDP ⇌ ADP + GTP | cytosol | 2.7.4.6 | WP_006258715.1 or WP_006259519.1 | -
NDPK2: Nucleoside-diphosphate kinase (ATP:UDP) | ATP + UDP ⇌ ADP + UTP | cytosol | 2.7.4.6 | WP_006258715.1 or WP_006259519.1 | -
NTPP8: Nucleoside triphosphate pyrophosphorylase (utp) | H2O + UTP → H+ + Diphosphate + UMP | cytosol | 3.6.1.8 | WP_041891816.1 | -
RNTR4: Ribonucleoside triphosphate reductase  UTP | Reduced thioredoxin + UTP → DUTP + H2O + Oxidized thioredoxin | cytosol | 1.17.4.2 | WP_041892062.1 | -
NNATr: Nicotinate-nucleotide adenylyltransferase | ATP + H+ + Nicotinate D-ribonucleotide ⇌ Deamino-NAD+ + Diphosphate | cytosol | 2.7.7.18 | WP_006266056.1 | -
NTD4: 5'-nucleotidase (CMP) | CMP + H2O → Cytidine + Phosphate | cytosol | 3.1.3.91 | WP_041895112.1 | -
CYTD: Cytidine deaminase | Cytidine + H+ + H2O → Ammonium + Uridine | cytosol | 3.5.4.5 | WP_006260273.1 | -
CYTDK1: ATP:cytidine 5'-phosphotransferase | ATP + Cytidine → ADP + CMP + H+ | cytosol | 2.7.1.48 | WP_006257147.1 | -
CYTDK2: Cytidine kinase (GTP) | Cytidine + GTP → CMP + GDP + H+ | cytosol | 2.7.1.48 | WP_006257147.1 | -
NTD7: 5'-nucleotidase (AMP) | AMP + H2O → Adenosine + Phosphate | cytosol | 3.1.3.5 | WP_041895112.1 | -
ADNK1: Adenosine kinase | Adenosine + ATP → ADP + AMP + H+ | cytosol | 2.7.1.74 | WP_006259519.1 or WP_006264501.1 or WP_041889066.1 | -
NTP3: Nucleoside-triphosphatase (GTP) | GTP + H2O → GDP + H+ + Phosphate | cytosol | 3.6.5.6 | WP_041889085.1 | -
NTPP2: Nucleoside triphosphate pyrophosphorylase (gtp) | GTP + H2O → GMP + H+ + Diphosphate | cytosol | 3.6.1.8 | WP_041891816.1 or WP_041893633.1 | -
NTPP6: Nucleoside triphosphate pyrophosphorylase (atp) | ATP + H2O → AMP + H+ + Diphosphate | cytosol | 3.6.1.8 | WP_041891816.1 | -
PYK2: Pyruvate kinase(2) | H+ + Phosphoenolpyruvate + UDP → Pyruvate + UTP | cytosol | 2.7.1.40 | WP_041894801.1 | -
PYK3: Pyruvate kinase(3) | GDP + H+ + Phosphoenolpyruvate → GTP + Pyruvate | cytosol | 2.7.1.40 | WP_041894801.1 | -
RNDR1: Ribonucleoside-diphosphate reductase (ADP) | ADP + Reduced thioredoxin → DADP + H2O + Oxidized thioredoxin | cytosol | 1.17.4.1 | WP_006257591.1 or WP_006257886.1 or (WP_041888809.1 and WP_041888811.1) or (WP_041888809.1 and WP_041888811.1 and WP_041889846.1) or (WP_041888809.1 and WP_041888811.1 and WP_041892062.1) | -
DADK: Deoxyadenylate kinase | ATP + DAMP ⇌ ADP + DADP | cytosol | 2.7.4.3 | WP_006259519.1 or WP_041891803.1 | -
NDPK8: Nucleoside-diphosphate kinase (ATP:dADP) | ATP + DADP ⇌ ADP + DATP | cytosol | 2.7.4.6 | WP_006258715.1 or WP_006259519.1 | -
DATPHs: DATP amine hydrolysis (spontaneous) | DATP + H+ + H2O → DITP + Ammonium | cytosol | - | none (spontaneous) | -
NTPP10: Nucleoside triphosphate pyrophosphorylase (ditp) | DITP + H2O → DIMP + H+ + Diphosphate | cytosol | 3.6.1.66 | WP_041891052.1 or WP_041891816.1 | -
NTD12: 5'-nucleotidase (dIMP) | DIMP + H2O → Deoxyinosine + Phosphate | cytosol | - | - | -
NTPP5: Nucleoside triphosphate pyrophosphorylase (datp) | DATP + H2O → DAMP + H+ + Diphosphate | cytosol | 3.6.1.19 | WP_041891816.1 | -
NTD6: 5'-nucleotidase (dAMP) | DAMP + H2O → Deoxyadenosine + Phosphate | cytosol | 3.1.3.89 | WP_041895112.1 | -
RNDR2: Ribonucleoside-diphosphate reductase (GDP) | GDP + Reduced thioredoxin → DGDP + H2O + Oxidized thioredoxin | cytosol | 1.17.4.1 | WP_006257591.1 or WP_006257886.1 or (WP_041888809.1 and WP_041888811.1) or (WP_041888809.1 and WP_041888811.1 and WP_041889846.1) or (WP_041888809.1 and WP_041888811.1 and WP_041892062.1) | -
DGK1: Deoxyguanylate kinase (dGMP:ATP) | ATP + DGMP ⇌ ADP + DGDP | cytosol | 2.7.4.8 | WP_041888277.1 | -
NDPK5: Nucleoside-diphosphate kinase (ATP:dGDP) | ATP + DGDP ⇌ ADP + DGTP | cytosol | 2.7.4.6 | WP_006258715.1 or WP_006259519.1 | -
NTPP1: Nucleoside triphosphate pyrophosphorylase (dgtp) | DGTP + H2O → DGMP + H+ + Diphosphate | cytosol | 3.6.1.19 | WP_041891816.1 or WP_041893633.1 | -
NTD8: 5'-nucleotidase (dGMP) | DGMP + H2O → Deoxyguanosine + Phosphate | cytosol | 3.1.3.89 | WP_041895112.1 | -
NTPTP1: Nucleoside triphosphate tripolyhydrolase | DGTP + H2O → Deoxyguanosine + Inorganic triphosphate | cytosol | 3.1.5.1 | WP_041888815.1 | -
RNDR4: Ribonucleoside-diphosphate reductase (UDP) | Reduced thioredoxin + UDP → DUDP + H2O + Oxidized thioredoxin | cytosol | 1.17.4.1 | WP_006257591.1 or WP_006257886.1 or (WP_041888809.1 and WP_041888811.1) or (WP_041888809.1 and WP_041888811.1 and WP_041889846.1) or (WP_041888809.1 and WP_041888811.1 and WP_041892062.1) | -
RNTR1: Ribonucleoside triphosphate reductase  ATP | ATP + Reduced thioredoxin → DATP + H2O + Oxidized thioredoxin | cytosol | 1.17.4.2 | WP_041892062.1 | -
RNTR2: Ribonucleoside triphosphate reductase  GTP | GTP + Reduced thioredoxin → DGTP + H2O + Oxidized thioredoxin | cytosol | 1.17.4.2 | WP_041892062.1 | -

Genes: WP_006259519.1, WP_041888277.1, WP_041890305.1, WP_052472737.1, WP_006264501.1, WP_041889066.1, WP_006257991.1, WP_006259520.1, WP_041890593.1, WP_041894360.1, WP_041892791.1, WP_006260273.1, WP_006257147.1, WP_041893513.1, WP_041891803.1, WP_006266156.1, WP_041889783.1, WP_006258022.1, WP_041891816.1, WP_041893929.1, WP_006258715.1, WP_006266056.1, WP_041894054.1, WP_041895112.1, WP_041889085.1, WP_041893633.1, WP_041891052.1, WP_041892165.1, WP_041888815.1, WP_041889202.1, WP_016649505.1, WP_041894801.1, WP_006257591.1, WP_006257886.1, WP_041888809.1, WP_041888811.1, WP_041889846.1, WP_041892062.1, WP_006257244.1, WP_041894882.1, WP_041888848.1, WP_006257988.1, WP_006261577.1, WP_041893563.1, WP_006259458.1